One subsystem of EMBL GEMs Hymenobacter terrenus MIMtkLc17, a genome-scale metabolic model of Hymenobacter terrenus MIMtkLc17: 8 reactions and 3 genes.
The model file names no subsystems; reactions are grouped by the subsystem or pathway that their identifiers have in BiGG, VMH, KEGG or MetaCyc, so a group may be only a fragment of its pathway.

1. FMN dependent monooxygenase  ethanesulfonate
   O2 + Ethanesulfonate + Flavin mononucleotide reduced -> Acetaldehyde + FMN + H+ + H2O + Sulfite  (cytosol)
   Genes: WP_046245624.1

2. Sulfite reductase  NADPH2, EC 1.8.1.2
   4 H+ + 3 NADPH + Sulfite -> 3 H2O + Hydrogen sulfide + 3 NADP+  (cytosol)
   Genes: WP_046245070.1 or WP_046245119.1

3. FmnRD dependent monooxygenase  methanesulfonate
   Methanesulfonate + O2 + Flavin mononucleotide reduced -> Formaldehyde + FMN + H+ + H2O + Sulfite  (cytosol)
   Genes: WP_046245624.1

4. FMN dependent monooxygenase  butanesulfonate
   O2 + Butanesulfonate + Flavin mononucleotide reduced -> Butanal + FMN + H+ + H2O + Sulfite  (cytosol)
   Genes: WP_046245624.1

5. FMN dependent monooxygenase  hexanesulfonate
   O2 + Flavin mononucleotide reduced + Hexanesulfonate -> FMN + H+ + H2O + Sulfite + Hexanal  (cytosol)
   Genes: WP_046245624.1

6. FMN dependent monooxygenase  taurine
   O2 + Taurine + Flavin mononucleotide reduced -> FMN + H+ + H2O + Sulfite + Aminoacetaldehyde  (cytosol)
   Genes: WP_046245624.1

7. FMN dependent monooxygenase  sulfoacetate
   O2 + Flavin mononucleotide reduced + Sulfoacetate -> FMN + Glyoxylate + H+ + H2O + Sulfite  (cytosol)
   Genes: WP_046245624.1

8. FMN dependent monooxygenase  isethionate
   O2 + Flavin mononucleotide reduced + Isethionate -> FMN + Glycolaldehyde + H+ + H2O + Sulfite  (cytosol)
   Genes: WP_046245624.1

Genes: WP_046245624.1, WP_046245070.1, WP_046245119.1

Subsystem: Phosphate and sulfur